# Cytoskeleton organisation > cytoskeleton-plasma membrane-cell wall interface

Organism: Solanum lycopersicum
Source: MapMan bin assignment (PLAZA 5.0)

Cytoskeleton organisation > cytoskeleton-plasma membrane-cell wall interface > integrin-like protein (AT14a) (2):
- LOC101256835 (UPF0496 protein 1)
- LOC101260381 (UPF0496 protein At4g34320-like)

Cytoskeleton organisation > cytoskeleton-plasma membrane-cell wall interface > microtubule - plasma membrane linkage regulator (IQD13) (2):
- LOC101245954 (SUN family protein SUN17)
- LOC101253107 (IQ domain-containing protein)

Identifier: 20.6
Parent bin: Cytoskeleton organisation
Child terms with annotated genes: Cytoskeleton organisation > cytoskeleton-plasma membrane-cell wall interface > integrin-like protein (AT14a) (2); Cytoskeleton organisation > cytoskeleton-plasma membrane-cell wall interface > microtubule - plasma membrane linkage regulator (IQD13) (2)
